EMBL GEMs Catellicoccus marimammalium M35 04 3: genome-scale metabolic model of Catellicoccus marimammalium M35 04 3
Built automatically with CarveMe from the RefSeq genome (Machado et al. 2018, PMID 30192979).

The model has 749 reactions, 606 metabolites and 246 genes. Metabolites by compartment: cytosol 425, extracellular space 120, periplasm 61.
The model file names no subsystems; reactions are grouped by the subsystem or pathway that their identifiers have in BiGG, VMH, KEGG or MetaCyc, so a group may be only a fragment of its pathway.

Subsystems (reactions, genes):
- Exchange and demand reactions: 119, 0
- Transport: 65, 37
- Nucleotide Salvage Pathway: 64, 29
- Alternate Carbon Metabolism: 47, 29
- Cofactor and Prosthetic Group Biosynthesis: 46, 30
- Cell Envelope Biosynthesis: 42, 18
- Glycerophospholipid metabolism: 41, 6
- Transport, extracellular: 41, 9
- Transport, Inner Membrane: 33, 9
- Transport, Outer Membrane Porin: 21, 0
- Purine and Pyrimidine Biosynthesis: 17, 14
- Glycolysis / Gluconeogenesis: 17, 17
- Inorganic Ion Transport and Metabolism: 15, 5
- Tyrosine, Tryptophan, and Phenylalanine Metabolism: 10, 7
- Cysteine Metabolism: 9, 6
- Pyruvate metabolism: 8, 5
- Reactions with no subsystem: 8, 4
- Pentose phosphate pathway: 7, 4
- Nucleotides and nucleic acids: 6, 2
- Arginine and proline metabolism: 6, 3
- Folate Metabolism: 6, 4
- Sterol Biosynthesis: 6, 3
- Methionine Metabolism: 5, 4
- Oxidative Phosphorylation: 4, 3
- Pyrimidine metabolism: 4, 2
- Lipopolysaccharide Biosynthesis / Recycling: 4, 0
- Nucleotide Metabolism: 3, 3
- Purine metabolism: 3, 1
- Amino Acid Metabolism: 3, 1
- Alanine and Aspartate Metabolism: 3, 2
- Starch and sucrose metabolism: 3, 3
- Butanoate metabolism: 3, 1
- Folate biosynthesis: 3, 0
- Methylglyoxal Metabolism: 3, 2
- Carbohydrates and related molecules: 3, 2
- Murein Biosynthesis: 3, 3
- Amino acids and related molecules: 3, 0
- Threonine and Lysine Metabolism: 3, 2
- Transport, Outer Membrane: 2, 0
- Membrane Lipid Metabolism: 2, 1
- Nucleotides: 2, 1
- Murein Recycling: 2, 0
- Aromatic Compound degradation: 2, 0
- Nitrogen metabolism: 2, 1
- Polyprenyl Metabolism: 2, 1
- Galactose metabolism: 2, 1
- Biomass and maintenance functions: 2, 3
- TCA cycle: 2, 2
- Gluconeogenesis: 2, 0
- Anaplerotic Reactions: 2, 1
- Benzoate degradation: 1, 1
- Vitamins & Cofactor Biosynthesis: 1, 1
- Pyruvate Met: 1, 1
- Stickland Reaction: 1, 0
- 1 2 Propanediol Catabolism: 1, 1
- beta-Alanine metabolism: 1, 0
- ARG transport: 1, 1
- Cellulose Metabolism: 1, 0
- Secondary transporters: 1, 0
- Phenylacetyl-CoA pathway: 1, 0
- Fructose and mannose metabolism: 1, 1
- Glycine, serine and threonine metabolism: 1, 0
- One carbon pool by folate: 1, 0
- Putative Transporters: 1, 1
- Glutamate metabolism: 1, 1
- Glyoxylate and dicarboxylate metabolism: 1, 0
- Calvin cycle/Pentose phosphate pathway: 1, 0
- Central Metabolism: 1, 1
- ATP-driven transport: 1, 1
- Inositol Metabolism: 1, 0
- Energy Metabolism: 1, 0
- Nicotinate and nicotinamide metabolism: 1, 1
- Other: 1, 0
- Nitrite metabolism: 1, 1
- Phenylalanine metabolism: 1, 0
- NAD Metabolism: 1, 2
- Vitamins and Cofactor Biosynthesis: 1, 1
- Histidine metabolism: 1, 1
- Starch metabolism: 1, 1
- Pyridoxine Metabolism: 1, 0
- Pentose and glucuronate interconversions: 1, 0
- Glycine and Serine Metabolism: 1, 2
- Oxidoreduction of electron transfer metabolites: 1, 1
- SUC transport: 1, 0
- Valine, leucine, and isoleucine metabolism: 1, 1
- Thiamine metabolism: 1, 0
- Sulfur metabolism: 1, 0
- Aminosugar metabolism: 1, 1

Biomass reaction Biomass reaction: 0.000215957 10-Formyltetrahydrofolate + 0.497466 L-Alanine + 0.000215957 S-Adenosyl-L-methionine + 0.286451 L-Arginine + 0.233442 L-Asparagine + 0.233442 L-Aspartate + 52.4155 ATP + 0.00504062 Calcium + 0.00504062 Chloride + 0.000557809 Coenzyme A + 9.68419e-05 Co2+ + 0.129292 CTP + 0.000686609 Cu2+ + 0.0886878 L-Cysteine + 0.0253397 DATP + 0.0261638 DCTP + 0.0261638 DGTP + 0.0253397 DTTP + 0.000215957 Flavin adenine dinucleotide oxidized + 0.00650293 Fe2+ + 0.00756142 Fe3+ + 0.254849 L-Glutamine + 0.254849 L-Glutamate + 0.59329 Glycine + 0.208303 GTP + 47.0666 H2O + 0.0917461 L-Histidine + 0.281354 L-Isoleucine + 0.189029 Potassium + 0.436303 L-Leucine + 0.332324 L-Lysine + 0.148832 L-Methionine + 0.00840103 Magnesium + 0.000215957 5,10-Methylenetetrahydrofolate + 0.000669178 Mn2+ + 9.68419e-05 Menaquinol 8 + 0.00177318 Nicotinamide adenine dinucleotide + 0.000432883 Nicotinamide adenine dinucleotide phosphate + 0.179414 L-Phenylalanine + 0.214074 L-Proline + 0.000215957 Pyridoxal 5'-phosphate + 0.000215957 Riboflavin + 0.208977 L-Serine + 0.004201 Sulfate + 0.000215957 5,6,7,8-Tetrahydrofolate + 0.000215957 Thiamine diphosphate + 0.245675 L-Threonine + 0.0550478 L-Tryptophan + 0.133541 L-Tyrosine + 0.0968419 Undecaprenyl-diphospho-N-acetylmuramoyl-(N-acetylglucosamine)-L-ala-D-glu-meso-2,6-diaminopimeloyl-D-ala-D-ala + 0.139553 UTP + 0.409798 L-Valine + 0.000330231 Zinc => 52.2462 ADP + 52.2462 H+ + 52.242 Phosphate + 0.749462 Diphosphate